DTDP-L-rhamnose biosynthesis in Myroides indicus

Class: Carbohydrate biosynthesis. Proteins placed by automatic annotation (unreviewed entries).

Member: dTDP-4-dehydrorhamnose 3,5-epimerase (EC 5.1.3.13). Genes: C8P70_11348 (A0A4R7EVD4)
  dTDP-4-dehydro-6-deoxy-alpha-D-glucose = dTDP-4-dehydro-beta-L-rhamnose [RHEA:16969]
Member: dTDP-4-dehydrorhamnose reductase (EC 1.1.1.133). Genes: C8P70_11347 (A0A4V3E8N3)
  dTDP-beta-L-rhamnose + NADP(+) = dTDP-4-dehydro-beta-L-rhamnose + NADPH + H(+) [RHEA:21796]
